A KEGG organism pathway
Organism: Orbus sturtevantii (Prokaryotes > Bacteria > other Gammaproteobacteria > Orbus)
Genes are placed on KEGG's reference pathway by orthology. The organism may not use every step.
Only part of this genome's gene assignments is listed here.

[Genes]
folA (RHO12_09305): dihydrofolate reductase [K00287; EC 1.5.1.3]
thyA (RHO12_10220): thymidylate synthase [K00560; EC 2.1.1.45]
glyA (RHO12_12205): glycine hydroxymethyltransferase [K00600; EC 2.1.2.1]

This pathway is Folate transport and metabolism - Orbus sturtevantii.
KEGG pathway osv04981
Class: Organismal Systems > Digestive system
